Glyoxylate and dicarboxylate metabolism in Microbulbifer marinus CGMCC 1 10657
Subsystem of EMBL GEMs Microbulbifer marinus CGMCC 1 10657, a genome-scale metabolic model of Microbulbifer marinus CGMCC 1 10657. It holds 3 reactions and 3 genes.
The model file names no subsystems; reactions are grouped by the subsystem or pathway that their identifiers have in BiGG, VMH, KEGG or MetaCyc, so a group may be only a fragment of its pathway.

1. Glycolate oxidase, EC 1.1.3.15
   Glycolate + O2 -> Glyoxylate + Hydrogen peroxide  (cytosol)
   Genes: WP_091389884.1

2. Glyoxylate oxidase
   Glyoxylate + H2O + NAD+ -> 2 H+ + NADH + Oxalate  (cytosol)
   Genes: WP_091384707.1 or WP_091386986.1

3. Serine-glyoxilate aminotransferase, EC 2.6.1.45
   Glyoxylate + L-Serine <-> Glycine + Hydroxypyruvate  (cytosol)

Genes: WP_091384707.1, WP_091386986.1, WP_091389884.1